Photosynthesis > photophosphorylation > chlororespiration > NADH dehydrogenase-like (NDH) complex > assembly and maintenance > assembly factor (CRR6)
Lotus japonicus, MapMan bin assignment (MapMan store resource 543)

Identifier: 1.1.8.1.6.5
Parent bin: Photosynthesis > photophosphorylation > chlororespiration > NADH dehydrogenase-like (NDH) complex > assembly and maintenance

Genes assigned to this bin (1):
- lotjagi4g1v0281800
